Lipoprotein biosynthesis (signal peptide cleavage) in Hoyosella subflava DQS3-9A1

Class: Protein modification. Proteins placed by automatic annotation (unreviewed entries).

Other members. Genes: lspA (AS9A_1370, F6EG97)
